Glyoxylate cycle in Pseudomonas brassicacearum

Class: Carbohydrate metabolism. Proteins placed by automatic annotation (unreviewed entries).

Sub-pathway: (S)-malate from isocitrate
Step 2 of 2: malate synthase (EC 2.3.3.9). Genes: glcB (BK659_18440, A0A423H454), glcB (BK660_08815, A0A423I9V8)
  glyoxylate + acetyl-CoA + H2O = (S)-malate + CoA + H(+) [RHEA:18181]
